UMP biosynthesis via de novo pathway in Pangasianodon hypophthalmus

Class: Pyrimidine metabolism. Proteins placed by automatic annotation (unreviewed entries).

Sub-pathway: (S)-dihydroorotate from bicarbonate
Step 2 of 3: aspartate carbamoyltransferase (EC 2.1.3.2); carbamoyl-phosphate synthase (glutamine-hydrolyzing) (EC 6.3.5.5); dihydroorotase (EC 3.5.2.3); carbamoyl-phosphate synthase (ammonia) (EC 6.3.4.16); glutaminase (EC 3.5.1.2). Genes: PHYPO_G00187460 (A0A5N5JI92)
  carbamoyl phosphate + L-aspartate = N-carbamoyl-L-aspartate + phosphate + H(+) [RHEA:20013]
  hydrogencarbonate + L-glutamine + 2 ATP + H2O = carbamoyl phosphate + L-glutamate + 2 ADP + phosphate + 2 H(+) [RHEA:18633]
  (S)-dihydroorotate + H2O = N-carbamoyl-L-aspartate + H(+) [RHEA:24296]
  hydrogencarbonate + NH4(+) + 2 ATP = carbamoyl phosphate + 2 ADP + phosphate + 2 H(+) [RHEA:18029]
  L-glutamine + H2O = L-glutamate + NH4(+) [RHEA:15889]

Sub-pathway: orotate from (S)-dihydroorotate (quinone route)
Step 1 of 1: dihydroorotate dehydrogenase (quinone) (EC 1.3.5.2). Genes: PHYPO_G00022290 (A0A5N5MXA0)
  (S)-dihydroorotate + a quinone = orotate + a quinol [RHEA:30187]
